RNA processing > pre-mRNA splicing > U2-type-intron-specific major spliceosome > U4/U6 small nuclear ribonucleoprotein particle (snRNP) > protein factor (PRPF4)
Glycine max, MapMan bin assignment (PLAZA 5.0)

Identifier: 16.2.1.3.2
Parent bin: RNA processing > pre-mRNA splicing > U2-type-intron-specific major spliceosome > U4/U6 small nuclear ribonucleoprotein particle (snRNP)

Genes assigned to this bin (2):
- LOC100788948 (U4/U6 small nuclear ribonucleoprotein PRP4-like protein)
- LOC100800927 (U4/U6 small nuclear ribonucleoprotein PRP4-like protein)
